MapMan bin: Nutrient uptake > nitrogen assimilation > ammonium assimilation > glutamate synthase activities
Species: Solanum lycopersicum
Database: MapMan bin assignment (MapMan store resource 539)
Identifier: 25.1.4.2
Parent bin: Nutrient uptake > nitrogen assimilation > ammonium assimilation
Child terms with annotated genes: Nutrient uptake > nitrogen assimilation > ammonium assimilation > glutamate synthase activities > Fd-dependent glutamate synthase (Fd-GOGAT) (1); Nutrient uptake > nitrogen assimilation > ammonium assimilation > glutamate synthase activities > NADH-dependent glutamate synthase (NADH-GOGAT) (1)

Nutrient uptake > nitrogen assimilation > ammonium assimilation > glutamate synthase activities > Fd-dependent glutamate synthase (Fd-GOGAT) (1):
LOC101246028

Nutrient uptake > nitrogen assimilation > ammonium assimilation > glutamate synthase activities > NADH-dependent glutamate synthase (NADH-GOGAT) (1):
- LOC101254281 (glutamate synthase 1 [NADH], chloroplastic)
